FMN biosynthesis in Pseudalgibacter alginicilyticus

Class: Cofactor biosynthesis. Proteins placed by automatic annotation (unreviewed entries).

Sub-pathway: FMN from riboflavin (ATP route)
Step 1 of 1: riboflavin kinase (EC 2.7.1.26); FAD synthase (EC 2.7.7.2). Genes: APS56_09595 (A0A0P0D5H5)
  riboflavin + ATP = FMN + ADP + H(+) [RHEA:14357]
  FMN + ATP + H(+) = FAD + diphosphate [RHEA:17237]
